Teichoic acid biosynthesis - Candidatus Nitrosopumilus sediminis
KEGG pathway nir00552
Organism: Candidatus Nitrosopumilus sediminis (Prokaryotes > Archaea > Nitrososphaerota > Nitrosopumilus)
Genes are placed on KEGG's reference pathway by orthology. The organism may not use every step.
Class: Metabolism > Glycan biosynthesis and metabolism

Teichoic acids (TAs) are a class of cell surface glycopolymers found in the cell wall of Gram-positive bacteria. They are anionic polymers consisting of glycerol phosphate (GroP) or ribitol phosphate (RboP) repeat units linked by phosphodiester bonds. There are two types of teichoic acids: wall teichoic acid (WTA), which is attached to peptidoglycan by a disaccharide linkage unit, and lipoteichoic acid (LTA), which is attached to the plasma membrane by the Glc-DAG anchor. The repat units of both WTA and LTA may further be modified by glycosyl residues and/or D-alanine esters, generating structural variations.

## Reactions
* UDP-N-acetyl-D-glucosamine + di-trans,poly-cis-Undecaprenyl phosphate => N-Acetyl-alpha-D-glucosaminyl-diphospho-ditrans,octacis-undecaprenol. UDP-N-acetyl-D-glucosamine + di-trans,poly-cis-Undecaprenyl phosphate <=> N-Acetyl-alpha-D-glucosaminyl-diphospho-ditrans,octacis-undecaprenol + UMP (R12859, EC 2.7.8.33). Catalysed by UDP-GlcNAc:undecaprenyl-phosphate/decaprenyl-phosphate GlcNAc-1-phosphate transferase: NSED_01130.
